Cellular respiration > oxidative phosphorylation > cytochrome c reductase complex > peptidase component MPP heterodimer
Setaria viridis, MapMan bin assignment (PLAZA 5.0)

Identifier: 2.4.3.3
Parent bin: Cellular respiration > oxidative phosphorylation > cytochrome c reductase complex
Child terms with annotated genes: Cellular respiration > oxidative phosphorylation > cytochrome c reductase complex > peptidase component MPP heterodimer > subunit alpha (4); Cellular respiration > oxidative phosphorylation > cytochrome c reductase complex > peptidase component MPP heterodimer > subunit beta (2)

Cellular respiration > oxidative phosphorylation > cytochrome c reductase complex > peptidase component MPP heterodimer > subunit alpha (4):
- LOC117857817 (mitochondrial-processing peptidase subunit alpha)
- LOC117850419 (mitochondrial-processing peptidase subunit alpha)
- LOC117857631 (mitochondrial-processing peptidase subunit alpha)
- LOC140222935 (mitochondrial-processing peptidase subunit alpha-like)

Cellular respiration > oxidative phosphorylation > cytochrome c reductase complex > peptidase component MPP heterodimer > subunit beta (2):
LOC117837568 LOC117857248
